7,8-dihydroneopterin triphosphate biosynthesis in Gluconacetobacter tumulicola

Class: Cofactor biosynthesis. Proteins placed by automatic annotation (unreviewed entries).

Sub-pathway: 7,8-dihydroneopterin triphosphate from GTP
Step 1 of 1: GTP cyclohydrolase I (EC 3.5.4.16). Genes: folE (HLH29_13475, A0A7W4P971)
  GTP + H2O = 7,8-dihydroneopterin 3'-triphosphate + formate + H(+) [RHEA:17473]
